EMBL GEMs Mycobacterium alsense DSM 45230: Phosphate and sulfur
Organism: Mycobacterium alsense DSM 45230
3 reactions and 1 gene.
The model file names no subsystems; reactions are grouped by the subsystem or pathway that their identifiers have in BiGG, VMH, KEGG or MetaCyc, so a group may be only a fragment of its pathway.

1. FmnRD dependent monooxygenase  methanesulfonate
   Methanesulfonate + O2 + Flavin mononucleotide reduced → Formaldehyde + FMN + H+ + H2O + Sulfite  (cytosol)
   Genes: WP_083138211.1

2. FMN dependent monooxygenase  hexanesulfonate
   O2 + Flavin mononucleotide reduced + Hexanesulfonate → FMN + H+ + H2O + Sulfite + Hexanal  (cytosol)
   Genes: WP_083138211.1

3. FMN dependent monooxygenase  taurine
   O2 + Taurine + Flavin mononucleotide reduced → FMN + H+ + H2O + Sulfite + Aminoacetaldehyde  (cytosol)
   Genes: WP_083138211.1